Organism: Triticum dicoccoides
Source: MapMan bin assignment (PLAZA 5.0)

Genes assigned to this bin (10):
LOC119288560, TRIDC3BG048790, LOC119275533, LOC119267662, TRIDC1BG056780, TRIDC1AG049880, TRIDC3AG042760, LOC119268649, LOC119349204, LOC119276543

MapMan bin: Vesicle trafficking > post-Golgi trafficking > vesicle tethering > RAB-GTPase activities > G-class RAB GTPase
Identifier: 22.3.4.1.7
Parent bin: Vesicle trafficking > post-Golgi trafficking > vesicle tethering > RAB-GTPase activities
